Organism: Pseudomonas nicosulfuronedens. Proteins placed by automatic annotation (unreviewed entries).

Sub-pathway: pyridoxine 5'-phosphate from D-erythrose 4-phosphate
Step 2 of 5: 4-phosphoerythronate dehydrogenase (EC 1.1.1.290). Genes: pdxB (FAS41_13155, A0A5R9R3L4)
  4-phospho-D-erythronate + NAD(+) = (R)-3-hydroxy-2-oxo-4-phosphooxybutanoate + NADH + H(+) [RHEA:18829]
Step 3 of 5: phosphoserine transaminase (EC 2.6.1.52). Genes: serC (FAS41_12420, A0A5R9R5C7)
  4-(phosphooxy)-L-threonine + 2-oxoglutarate = (R)-3-hydroxy-2-oxo-4-phosphooxybutanoate + L-glutamate [RHEA:16573]
  O-phospho-L-serine + 2-oxoglutarate = 3-phosphooxypyruvate + L-glutamate [RHEA:14329]
Step 4 of 5: 4-hydroxythreonine-4-phosphate dehydrogenase (EC 1.1.1.262). Genes: pdxA (FAS41_22315, A0A5R9QS15)
  4-(phosphooxy)-L-threonine + NAD(+) = 3-amino-2-oxopropyl phosphate + CO2 + NADH [RHEA:32275]
Step 5 of 5: pyridoxine 5'-phosphate synthase (EC 2.6.99.2). Genes: pdxJ (FAS41_05785, A0A5R9R9G7)
  3-amino-2-oxopropyl phosphate + 1-deoxy-D-xylulose 5-phosphate = pyridoxine 5'-phosphate + phosphate + 2 H2O + H(+) [RHEA:15265]

Pathway: pyridoxine 5'-phosphate biosynthesis (cofactor biosynthesis) in Pseudomonas nicosulfuronedens.
